Organism: Cucumis sativus L.
Source: MapMan bin assignment (PLAZA 5.0)

Genes assigned to this bin (1):
- CsaV3_5G005690

MapMan bin: Cell cycle organisation > DNA replication > elongation > DNA polymerase delta complex > component POLD4
Identifier: 13.2.3.2.4
Parent bin: Cell cycle organisation > DNA replication > elongation > DNA polymerase delta complex
